A KEGG organism pathway
Organism: Streptomyces hygroscopicus subsp. jinggangensis TL01 (Prokaryotes > Bacteria > Actinomycetota > Streptomyces)
The steps and any description are KEGG's general ones. This genome's genes are matched to them by orthology.

Genes:
  SHJGH_3707: RNA polymerase sigma factor [K03086]
  SHJGH_6680: RNA polymerase sigma factor RpoD [K03086]
  SHJGH_6485: RNA polymerase sigma factor WhiG [K02405]

The pathway described above: Flagellar assembly - Streptomyces hygroscopicus subsp. jinggangensis TL01
KEGG pathway sho02040
Class: Cellular Processes > Cell motility
